A KEGG organism pathway
Organism: Burkholderia semiarida (Prokaryotes > Bacteria > Betaproteobacteria > Burkholderia)
Projected from a reference pathway through KEGG orthologs, so not all of it need apply to this organism.
Only part of this genome's gene assignments is listed here.

[Reaction sequence 1 (genes listed for only part of it)]
1) D-Glucose 1-phosphate => dTDP-glucose. dTTP + D-Glucose 1-phosphate <=> Diphosphate + dTDP-glucose (R02328, EC 2.7.7.24). Catalysed by glucose-1-phosphate thymidylyltransferase: rfbA (R0290_04165).
2) dTDP-glucose => dTDP-4-oxo-6-deoxy-D-glucose. dTDP-glucose <=> dTDP-4-oxo-6-deoxy-D-glucose + H2O (R06513, EC 4.2.1.46). Catalysed by dTDP-glucose 4,6-dehydratase: rfbB (R0290_04160).
3) dTDP-4-oxo-6-deoxy-D-glucose <=> dTDP-4-dehydro-beta-L-rhamnose (R06514, EC 5.1.3.13). Catalysed by dTDP-4-dehydrorhamnose 3,5-epimerase: rfbC (R0290_04170).
4) dTDP-4-dehydro-beta-L-rhamnose => dTDP-L-rhamnose. Reaction R02777.

This pathway is Streptomycin biosynthesis - Burkholderia semiarida.
KEGG pathway bser00521
Class: Metabolism > Biosynthesis of other secondary metabolites

[Modules complete in this genome]
  dTDP-L-Rha biosynthesis, Glc-1P => dTDP-L-Rha (M00793)
